A KEGG organism pathway
Organism: Edwardsiella tarda (Prokaryotes > Bacteria > Enterobacteria > Edwardsiella)
Projected from a reference pathway through KEGG orthologs, so not all of it need apply to this organism.

## Genes
- ETAF_1432: DNA polymerase III theta subunit [K02345; EC 2.7.7.7]
- ETAF_2561: DNA polymerase III epsilon subunit [K02342; EC 2.7.7.7]
- ETAF_0694: DNA polymerase III alpha subunit [K02337; EC 2.7.7.7]
- ETAF_0951: DNA polymerase III subunits gamma and tau [K02343; EC 2.7.7.7]
- ETAF_1892: DNA polymerase III delta prime subunit [K02341; EC 2.7.7.7]
- ETAF_2379: DNA polymerase III delta subunit [K02340; EC 2.7.7.7]
- ETAF_0429: DNA polymerase III psi subunit [K02344; EC 2.7.7.7]
- ETAF_2795: DNA polymerase III chi subunit [K02339; EC 2.7.7.7]
- ETAF_0002: DNA polymerase III beta subunit [K02338; EC 2.7.7.7]
- ETAF_0207: Replicative DNA helicase [K02314; EC 5.6.2.3]
- ETAF_0408: DNA primase [K02316; EC 2.7.7.101]
- ETAF_2871: Single-stranded DNA-binding protein [K03111]
- ETAF_2562: Ribonuclease HI [K03469; EC 3.1.26.4]
- ETAF_0693: Ribonuclease HII [K03470; EC 3.1.26.4]
- ETAF_3163: DNA polymerase I [K02335; EC 2.7.7.7]
- ETAF_1062: DNA ligase [K01972; EC 6.5.1.2]

The pathway described above: DNA replication - Edwardsiella tarda
KEGG pathway etd03030
Class: Genetic Information Processing > Replication and repair

A complex network of interacting proteins and enzymes is required for DNA replication. Generally, DNA replication follows a multistep enzymatic pathway. At the DNA replication fork, a DNA helicase (DnaB or MCM complex) precedes the DNA synthetic machinery and unwinds the duplex parental DNA in cooperation with the SSB or RPA. On the leading strand, replication occurs continuously in a 5 to 3 direction, whereas on the lagging strand, DNA replication occurs discontinuously by synthesis and joining of short Okazaki fragments. In prokaryotes, the leading strand replication apparatus consists of a DNA polymerase (pol III core), a sliding clamp (beta), and a clamp loader (gamma delta complex). The DNA primase (DnaG) is needed to form RNA primers. Normally, during replication of the lagging-strand DNA template, an RNA primer is removed either by an RNase H or by the 5 to 3 exonuclease activity of DNA pol I, and the DNA ligase joins the Okazaki fragments. In eukaryotes, three DNA polymerases (alpha, delta, and epsilon) have been identified. DNA primase forms a permanent complex with DNA polymerase alpha. PCNA and RFC function as a clamp and a clamp loader. FEN 1 and RNase H1 remove the RNA from the Okazaki fragments and DNA ligase I joins the DNA.
